Organism: Gallus gallus

Inferred computationally, by protein orthology, from the curated human pathway; names of forms and residue numbers follow that pathway's proteins.

Steps in order:

Reaction 1: a long-chain fatty acid(out) = a long-chain fatty acid(in)
Inputs: LCFA(-) [extracellular region]
Outputs: LCFA(-) [cytosol]
Catalyst: 4xPalmC-CD36 [plasma membrane], long-chain fatty acid transmembrane transporter activity (EC 7.6.2.4)
Where:
  LCFA(-) = long-chain fatty acid anion
  4xPalmC-CD36: with S-palmitoyl-L-cysteine at 3, S-palmitoyl-L-cysteine at 464, S-palmitoyl-L-cysteine at 466, S-palmitoyl-L-cysteine at 7
PMID: 15677505
Next: step 2

Reaction 2: a long-chain fatty acid + ATP + CoA => a long-chain fatty acyl-CoA + AMP + diphosphate
Inputs: ATP + CoA-SH + LCFA(-)
Outputs: PPi + LCFA-CoA + AMP
Takes place in: cytosol
Catalyst: ACSL3,4 [mitochondrial outer membrane], palmitoyl-CoA ligase activity
Where:
  CoA-SH = coenzyme A(4-)
  LCFA-CoA = long-chain fatty acyl-CoA(4-)
  ACSL3,4 = any of ACSL3, ACSL4
PMID: 28193492
Leads on, in another pathway, to: CPT1A transfers PALM to CAR

Participating genes (3): ACSL3, ACSL4, CD36

Name of the pathway: Intracellular metabolism of fatty acids regulates insulin secretion
Reactome R-GGA-434313; GO: fatty acid metabolic process (GO:0006631)

Part of: Free fatty acids regulate insulin secretion

PMID: 15677505, 29565831, 28193492